16bestgem Ascophyllum nodosum MALE: Reactions with no subsystem (part 13 of 13)
Organism: Ascophyllum nodosum
1065 reactions and 4010 genes.

1043. 2.7.11.13-RXN
   ATP + a [protein]-(L-serine/L-threonine) -> ADP + a [protein] (L-serine/L-threonine) phosphate + H+  (cytosol)
   Genes: (A_nodosum_M_contig472_21_2) or (A_nodosum_M_contig247_33_34 and A_nodosum_M_contig12041_2_1) or (A_nodosum_M_contig776_14_1) or (A_nodosum_M_contig174_68_12) or (A_nodosum_M_contig5577_1_1) or (A_nodosum_M_contig807_3_1 and A_nodosum_M_contig1413_23_2 and A_nodosum_M_contig3670_2_1 and A_nodosum_M_contig490_7_1 and A_nodosum_M_contig1735_2_1 and A_nodosum_M_contig516_17_1) or (A_nodosum_M_contig1406_12_2) or (A_nodosum_M_contig327_40_1) or (A_nodosum_M_contig2507_3_6) or (A_nodosum_M_contig98_10_1 and A_nodosum_M_contig232_14_1) or (A_nodosum_M_contig35_84_1) or (A_nodosum_M_contig1033_36_2 and A_nodosum_M_contig59_104_1) or (A_nodosum_M_contig1346_10_1) or (A_nodosum_M_contig1111_13_4) or (A_nodosum_M_contig2192_2_3 and A_nodosum_M_contig501_4_1) or (A_nodosum_M_contig75_99_1) or (A_nodosum_M_contig8_44_1) or (A_nodosum_M_contig41_87_2) or (A_nodosum_M_contig2323_11_4) or (A_nodosum_M_contig22_95_1) or (A_nodosum_M_contig729_10_1) or (A_nodosum_M_contig67_104_1) or (A_nodosum_M_contig67_104_17) or (A_nodosum_M_contig1451_12_2) or (A_nodosum_M_contig67_105_1) or (A_nodosum_M_contig2278_6_2) or (A_nodosum_M_contig67_106_1) or (A_nodosum_M_contig67_107_1)

1044. phosphodiesterase I
   a double-stranded oligonucleotide + H2O -> a double-stranded oligonucleotide + a nucleoside 5'-monophosphate  (cytosol)
   Genes: (A_nodosum_M_contig325_43_2) or (A_nodosum_M_contig189_64_2) or (A_nodosum_M_contig1674_29_2) or (A_nodosum_M_contig113_21_3) or (A_nodosum_M_contig1254_7_1) or (A_nodosum_M_contig13_65_1)

1045. 3.2.1.39-RXN
   a 1,3-β-D-glucan + H2O -> a 1,3-β-D-glucan + D-glucopyranose  (cytosol)
   Genes: (A_nodosum_M_contig260_7_4) or (A_nodosum_M_contig18_25_2 and A_nodosum_M_contig604_47_1) or (A_nodosum_M_contig997_5_1 and A_nodosum_M_contig2549_4_1 and A_nodosum_M_contig997_3_1 and A_nodosum_M_contig2549_11_1)

1046. 3.2.1.58-RXN
   a 1,3-β-D-glucan + H2O -> a 1,3-β-D-glucan + α-D-glucopyranose  (cytosol)
   Genes: (A_nodosum_M_contig2959_6_1 and A_nodosum_M_contig2959_8_1) or (A_nodosum_M_contig20_62_2) or (A_nodosum_M_contig6653_1_1) or (A_nodosum_M_contig68_12_4) or (A_nodosum_M_contig2959_6_1 and A_nodosum_M_contig2959_8_1 and A_nodosum_M_contig6653_1_1)

1047. 3.2.1.59-RXN
   a 1,3-α-D-glucan + H2O -> a 1,3-α-D-glucan + D-glucopyranose  (cytosol)
   Genes: (A_nodosum_M_contig529_18_1 and A_nodosum_M_contig1986_1_2 and A_nodosum_M_contig529_3_1 and A_nodosum_M_contig390_38_2 and A_nodosum_M_contig1590_3_1 and A_nodosum_M_contig1120_7_1) or (A_nodosum_M_contig486_19_1) or (A_nodosum_M_contig227_28_1 and A_nodosum_M_contig227_30_1) or (A_nodosum_M_contig560_2_1) or (A_nodosum_M_contig373_8_1 and A_nodosum_M_contig2563_1_1 and A_nodosum_M_contig524_7_1 and A_nodosum_M_contig538_1_1 and A_nodosum_M_contig4335_1_2 and A_nodosum_M_contig5058_1_1 and A_nodosum_M_contig373_5_1 and A_nodosum_M_contig373_4_1 and A_nodosum_M_contig486_6_1 and A_nodosum_M_contig373_12_1 and A_nodosum_M_contig486_10_2 and A_nodosum_M_contig7325_2_1 and A_nodosum_M_contig3703_1_1 and A_nodosum_M_contig923_4_1 and A_nodosum_M_contig3917_1_1 and A_nodosum_M_contig4858_1_1) or (A_nodosum_M_contig900_2_1) or (A_nodosum_M_contig524_7_1 and A_nodosum_M_contig3703_1_1) or (A_nodosum_M_contig486_6_1 and A_nodosum_M_contig7325_2_1) or (A_nodosum_M_contig2563_1_1) or (A_nodosum_M_contig486_9_1) or (A_nodosum_M_contig486_12_1) or (A_nodosum_M_contig373_3_1) or (A_nodosum_M_contig923_4_1) or (A_nodosum_M_contig227_30_1) or (A_nodosum_M_contig1535_1_1 and A_nodosum_M_contig7325_5_1 and A_nodosum_M_contig486_20_1) or (A_nodosum_M_contig373_4_1) or (A_nodosum_M_contig227_28_1) or (A_nodosum_M_contig4858_1_1) or (A_nodosum_M_contig5058_1_1) or (A_nodosum_M_contig373_12_1 and A_nodosum_M_contig4335_1_2) or (A_nodosum_M_contig8279_1_1) or (A_nodosum_M_contig486_2_1) or (A_nodosum_M_contig900_1_1) or (A_nodosum_M_contig7325_6_1) or (A_nodosum_M_contig9638_5_1)

1048. 3.2.1.84-RXN
   a 1,3-α-D-glucan + H2O -> a 1,3-α-D-glucan + D-glucopyranose  (cytosol)
   Genes: (A_nodosum_M_contig1054_14_4 and A_nodosum_M_contig684_1_1) or (A_nodosum_M_contig139_24_4) or (A_nodosum_M_contig416_14_2) or (A_nodosum_M_contig903_31_6)

1049. ALPHA-13-GLUCAN-SYNTHASE-RXN
   UDP-α-D-glucose + a 1,3-α-D-glucan -> a 1,3-α-D-glucan + UDP  (cytosol)
   Genes: (A_nodosum_M_contig242_12_2) or (A_nodosum_M_contig367_21_3)

1050. microfilament motor
   a myosin-actin complex + ATP + H2O -> a myosin-actin complex + ADP + phosphate + H+  (cytosol)
   Genes: (A_nodosum_M_contig36_79_8 and A_nodosum_M_contig407_27_6 and A_nodosum_M_contig22_14_10) or (A_nodosum_M_contig1229_5_40 and A_nodosum_M_contig769_25_8) or (A_nodosum_M_contig269_6_2 and A_nodosum_M_contig312_27_2) or (A_nodosum_M_contig2087_7_1) or (A_nodosum_M_contig4055_1_2) or (A_nodosum_M_contig2087_8_4) or (A_nodosum_M_contig745_25_33) or (A_nodosum_M_contig269_6_2) or (A_nodosum_M_contig174_65_2) or (A_nodosum_M_contig810_8_2) or (A_nodosum_M_contig1229_5_40) or (A_nodosum_M_contig769_25_8) or (A_nodosum_M_contig2087_8_4 and A_nodosum_M_contig810_8_2) or (A_nodosum_M_contig312_27_2) or (A_nodosum_M_contig5_2_1) or (A_nodosum_M_contig10701_5_1 and A_nodosum_M_contig5713_6_1 and A_nodosum_M_contig8_10_3 and A_nodosum_M_contig5057_2_1 and A_nodosum_M_contig10701_3_1 and A_nodosum_M_contig8_7_1 and A_nodosum_M_contig4115_6_1 and A_nodosum_M_contig4115_5_1 and A_nodosum_M_contig5749_1_1 and A_nodosum_M_contig1688_6_1 and A_nodosum_M_contig8_3_1 and A_nodosum_M_contig2617_1_7 and A_nodosum_M_contig10701_2_1 and A_nodosum_M_contig5713_3_1 and A_nodosum_M_contig4115_3_1 and A_nodosum_M_contig8807_2_1 and A_nodosum_M_contig1688_7_1 and A_nodosum_M_contig8807_1_1 and A_nodosum_M_contig2617_1_135 and A_nodosum_M_contig8_10_1) or (A_nodosum_M_contig5885_6_1)

1051. plus-end-directed microtubule motor
   a kinesin-microtubules complex + ATP + H2O -> a kinesin-microtubules complex + ADP + phosphate + H+  (cytosol)
   Genes: (A_nodosum_M_contig1758_21_2) or (A_nodosum_M_contig1042_14_1) or (A_nodosum_M_contig1549_8_2) or (A_nodosum_M_contig75_56_1) or (A_nodosum_M_contig821_1_2) or (A_nodosum_M_contig173_60_18) or (A_nodosum_M_contig916_3_3) or (A_nodosum_M_contig136_12_1 and A_nodosum_M_contig1758_21_2 and A_nodosum_M_contig136_18_1) or (A_nodosum_M_contig9206_1_1) or (A_nodosum_M_contig794_1_34) or (A_nodosum_M_contig81_28_20) or (A_nodosum_M_contig136_12_1 and A_nodosum_M_contig136_18_1) or (A_nodosum_M_contig2355_1_1) or (A_nodosum_M_contig47_31_18) or (A_nodosum_M_contig867_31_1) or (A_nodosum_M_contig213_47_1 and A_nodosum_M_contig710_10_1) or (A_nodosum_M_contig586_16_1) or (A_nodosum_M_contig1549_11_22) or (A_nodosum_M_contig130_54_1) or (A_nodosum_M_contig1306_9_1 and A_nodosum_M_contig1430_3_2) or (A_nodosum_M_contig10217_4_1 and A_nodosum_M_contig6352_9_2 and A_nodosum_M_contig23_51_1 and A_nodosum_M_contig1360_40_1 and A_nodosum_M_contig4173_23_1 and A_nodosum_M_contig6352_10_1 and A_nodosum_M_contig6352_1_2) or (A_nodosum_M_contig735_2_1) or (A_nodosum_M_contig2186_20_1) or (A_nodosum_M_contig6352_12_1) or (A_nodosum_M_contig6352_4_1)

1052. minus-end-directed microtubule motor
   H2O + a kinesin-microtubules complex + ATP -> a kinesin-microtubules complex + ADP + phosphate + H+  (cytosol)
   Genes: (A_nodosum_M_contig1117_4_175) or (A_nodosum_M_contig1549_8_2) or (A_nodosum_M_contig1143_2_65) or (A_nodosum_M_contig94_95_48) or (A_nodosum_M_contig47_34_719) or (A_nodosum_M_contig3210_1_1) or (A_nodosum_M_contig127_37_1) or (A_nodosum_M_contig20_47_392) or (A_nodosum_M_contig21_84_97) or (A_nodosum_M_contig620_12_1) or (A_nodosum_M_contig5439_2_2) or (A_nodosum_M_contig141_45_2) or (A_nodosum_M_contig620_12_7) or (A_nodosum_M_contig26_65_1) or (A_nodosum_M_contig393_23_47) or (A_nodosum_M_contig29_30_5) or (A_nodosum_M_contig664_52_1) or (A_nodosum_M_contig18_103_3) or (A_nodosum_M_contig66_70_342) or (A_nodosum_M_contig407_50_8) or (A_nodosum_M_contig549_32_1) or (A_nodosum_M_contig723_19_3) or (A_nodosum_M_contig250_39_1) or (A_nodosum_M_contig3939_9_1) or (A_nodosum_M_contig8_15_57)

1053. ATP phosphohydrolase (protein-secreting)
   a membrane compartment + ATP + H2O -> 2 a membrane compartment + ADP + phosphate + H+  (cytosol)
   Genes: (A_nodosum_M_contig797_4_1) or (A_nodosum_M_contig883_13_1) or (A_nodosum_M_contig664_34_1) or (A_nodosum_M_contig451_7_1) or (A_nodosum_M_contig664_34_1 and A_nodosum_M_contig451_7_1)

1054. MALTODEXGLUCOSID-RXN
   a (1→4)-α-D-glucan + H2O -> a (1→4)-α-D-glucan + D-glucopyranose  (cytosol)
   Genes: (A_nodosum_M_contig33_52_2) or (A_nodosum_M_contig799_40_2) or (A_nodosum_M_contig1054_14_4 and A_nodosum_M_contig684_1_1)

1055. RXN-1827
   a (1→4)-α-D-glucan + H2O -> a (1→4)-α-D-glucan + β-maltose  (cytosol)
   Genes: (A_nodosum_M_contig2385_4_1) or (A_nodosum_M_contig98_21_1)

1056. (1->4)-alpha-D-glucan:(1->4)-alpha-D-glucan 6-alpha-D-[(1->4)-alpha-D-glucano]-transferase
   a (1→4)-α-D-glucan -> starch  (cytosol)
   Genes: A_nodosum_M_contig758_15_1

1057. LCMT1
   S-adenosyl-L-methionine + a [phosphatase 2A protein] C-terminal L-leucine -> S-adenosyl-L-homocysteine + a [phosphatase 2A protein] C-terminal L-leucine methyl ester  (cytosol)
   Genes: (A_nodosum_M_contig53_83_1) or (A_nodosum_M_contig1614_6_1)

1058. PME-1
   a [phosphatase 2A protein] C-terminal L-leucine methyl ester + H2O -> a [phosphatase 2A protein] C-terminal L-leucine + methanol + H+  (cytosol)
   Genes: (A_nodosum_M_contig423_8_5 and A_nodosum_M_contig5342_1_10 and A_nodosum_M_contig1581_24_1 and A_nodosum_M_contig1715_19_1) or (A_nodosum_M_contig423_8_5 and A_nodosum_M_contig1581_24_1 and A_nodosum_M_contig1715_19_1) or (A_nodosum_M_contig5342_1_10)

1059. violaxanthin de-epoxidase
   violaxanthin + 2 L-ascorbate -> zeaxanthin + 2 dehydroascorbate + 2 H2O  (cytosol)
   Genes: (A_nodosum_M_contig16_55_1) or (A_nodosum_M_contig1126_13_1) or (A_nodosum_M_contig100_63_1) or (A_nodosum_M_contig16_54_1)

1060. zeaxanthin epoxidase
   zeaxanthin + 4 a reduced ferredoxin [iron-sulfur] cluster + 4 H+ + 2 dioxygen -> violaxanthin + 4 an oxidized ferredoxin [iron-sulfur] cluster + 2 H2O  (cytosol)
   Genes: A_nodosum_M_contig60_8_2

1061. menaquinol-cytochrome c reductase
   a menaquinol [cytosol] + 2 an oxidized c-type cytochrome [extracellular] -> a menaquinone [cytosol] + 2 H+ [extracellular] + 2 a reduced c-type cytochrome [extracellular]
   Genes: (A_nodosum_M_contig628_18_2) or (A_nodosum_M_contig557_7_1) or (A_nodosum_M_contig304_45_1) or (A_nodosum_M_contig317_3_2) or (A_nodosum_M_contig83_13_1) or (A_nodosum_M_contig72_61_1 and A_nodosum_M_contig105_29_1 and A_nodosum_M_contig304_45_1 and A_nodosum_M_contig3945_2_1 and A_nodosum_M_contig1767_18_1 and A_nodosum_M_contig1183_22_1 and A_nodosum_M_contig31_45_1 and A_nodosum_M_contig220_38_1 and A_nodosum_M_contig2700_2_1 and A_nodosum_M_contig2489_49_1 and A_nodosum_M_contig6088_1_1) or (A_nodosum_M_contig2745_2_1) or (A_nodosum_M_contig628_27_1) or (A_nodosum_M_contig1740_7_1) or (A_nodosum_M_contig1018_2_1)

1062. RXN-20991
   a menaquinone + NADH + H+ -> a menaquinol + NAD+  (cytosol)
   Genes: (A_nodosum_M_contig2_26_1) or (A_nodosum_M_contig4_134_4) or (A_nodosum_M_contig2_26_1 and A_nodosum_M_contig4_134_4) or (A_nodosum_M_contig260_40_3) or (A_nodosum_M_contig4214_6_1 and A_nodosum_M_contig4214_2_1) or (A_nodosum_M_contig904_28_1)

1063. RXN-22595
   a menaquinone + NADPH + H+ -> a menaquinol + NADP+  (cytosol)
   Genes: A_nodosum_M_contig6874_7_2 and A_nodosum_M_contig807_11_1

1064. RXN0-6554
   (S)-dihydroorotate + a menaquinone -> orotate + a menaquinol  (cytosol)
   Genes: A_nodosum_M_contig89_82_4

1065. RXN0-5388
   a menaquinone + H+ + NADH -> a menaquinol + NAD+  (cytosol)
   Genes: (A_nodosum_M_contig2_26_1 and A_nodosum_M_contig4_134_4) or (A_nodosum_M_contig260_40_3) or (A_nodosum_M_contig4_134_4) or (A_nodosum_M_contig2_26_1) or (A_nodosum_M_contig4214_6_1 and A_nodosum_M_contig4214_2_1) or (A_nodosum_M_contig904_28_1)